# Tyrosine metabolism - Sulfurimonas sp. CVO
KEGG pathway sulc00350
Organism: Sulfurimonas sp. CVO (Prokaryotes > Bacteria > Campylobacterota > Sulfurimonas)
The steps and any description are KEGG's general ones. This genome's genes are matched to them by orthology.
Class: Metabolism > Amino acid metabolism

Reactions
L-Tyrosine <=> 3-(4-Hydroxyphenyl)pyruvate. L-Tyrosine + 2-Oxoglutarate <=> 3-(4-Hydroxyphenyl)pyruvate + L-Glutamate (R00734, EC 2.6.1.1, 2.6.1.9). Catalysed by aspartate aminotransferase: CVO_04780; histidinol-phosphate aminotransferase: CVO_07395.
